L-rhamnose metabolism in Devosia lucknowensis

Class: Carbohydrate metabolism. Proteins placed by automatic annotation (unreviewed entries).

Member: L-rhamnose mutarotase (EC 5.1.3.32). Genes: rhaM (SAMN06295905_0420, A0A1Y6EDV6)
  alpha-L-rhamnose = beta-L-rhamnose [RHEA:25584]
